Organism: Halobacillus dabanensis. Proteins placed by automatic annotation (unreviewed entries).

Sub-pathway: AMP from ADP
Step 1 of 1: adenylate kinase (EC 2.7.4.3). Genes: adk (SAMN04487936_11622, A0A1I4A599)
  AMP + ATP = 2 ADP [RHEA:12973]

Sub-pathway: AMP from adenine
Step 1 of 1: adenine phosphoribosyltransferase (EC 2.4.2.7). Genes: apt (SAMN04487936_101206, A0A1I3P890)
  AMP + diphosphate = 5-phospho-alpha-D-ribose 1-diphosphate + adenine [RHEA:16609]

Pathway: AMP biosynthesis via salvage pathway (purine metabolism) in Halobacillus dabanensis.
